Lipoteichoic acid biosynthesis in Syntrophaceticus schinkii

Class: Cell wall biogenesis. Proteins placed by automatic annotation (unreviewed entries).

Other members. Genes: dltB (SSCH_2080004, A0A0B7MK45), SSCH_2080002 (A0A0B7MKP1), dltC (SSCH_2080003, A0A0B7MLK7)
